L-glutamate degradation via mesaconate pathway in Haloarcula japonica DSM 6131

Class: Amino-acid degradation. Proteins placed by automatic annotation (unreviewed entries).

Sub-pathway: acetate and pyruvate from L-glutamate
Step 1 of 4: methylaspartate mutase (EC 5.4.99.1). Genes: glmE (C444_11495, M0L964), glmS (C444_11500, M0LAK3), glmS (C444_10139, M0LCS6)
  (2S,3S)-3-methyl-L-aspartate = L-glutamate [RHEA:12857]
Step 2 of 4: methylaspartate ammonia-lyase (EC 4.3.1.2). Genes: C444_11490 (M0L998)
  (2S,3S)-3-methyl-L-aspartate = mesaconate + NH4(+) [RHEA:12829]
